Organism: Lactobacillus acidophilus NCFM, genome GCF_000011985.1 (Bacilli); 5 of 8 orthologous groups of one pathway present.

- Zwf, Glucose-6-phosphate dehydrogenase (COG0364; EC 1.1.1.49): LBA_RS02030 (WP_003549170.1, 483 aa)
- Pgl, 6-phosphogluconolactonase (COG0363; EC 3.1.1.31): LBA_RS09475 (WP_003549469.1, 239 aa)
- Gnd, 6-phosphogluconate dehydrogenase (COG0362; EC 1.1.1.44): LBA_RS09585 (WP_011254636.1, 467 aa)
- Rpe, Ribulose-5-phosphate 3-epimerase (COG0036; EC 5.1.3.1): LBA_RS06510 (WP_003547914.1, 216 aa)
- RpiA, Ribose 5-phosphate isomerase A (COG0120; EC 5.3.1.6): LBA_RS03065 (WP_011254196.1, 230 aa), LBA_RS05875 (WP_003547580.1, 156 aa)
Not found in this genome: RpiB (COG0698), TktA (COG0021), TalB (COG0176)

Pathway or system: Pentose phosphate pathway.
